CDP-diacylglycerol biosynthesis in Actinopolymorpha rutila

Class: Phospholipid metabolism. Proteins placed by automatic annotation (unreviewed entries).

Sub-pathway: CDP-diacylglycerol from sn-glycerol 3-phosphate
Step 3 of 3: phosphatidate cytidylyltransferase (EC 2.7.7.41). Genes: F4554_002043 (A0A852ZB24)
  a 1,2-diacyl-sn-glycero-3-phosphate + CTP + H(+) = a CDP-1,2-diacyl-sn-glycerol + diphosphate [RHEA:16229]
